Organism: Sphingomonas hengshuiensis. Proteins placed by automatic annotation (unreviewed entries).

Sub-pathway: phenylpyruvate from prephenate
Step 1 of 1: prephenate dehydratase (EC 4.2.1.51). Genes: TS85_17925 (A0A7U4JAK3)
  prephenate + H(+) = 3-phenylpyruvate + CO2 + H2O [RHEA:21648]

Pathway: L-phenylalanine biosynthesis (amino-acid biosynthesis) in Sphingomonas hengshuiensis.
